EMBL GEMs Bacillus okuhidensis DSM 13666: Folate Metabolism
Organism: Bacillus okuhidensis DSM 13666
9 reactions and 11 genes.
The model file names no subsystems; reactions are grouped by the subsystem or pathway that their identifiers have in BiGG, VMH, KEGG or MetaCyc, so a group may be only a fragment of its pathway.

1. Alkaline phosphatase  Dihydroneopterin (AKP1), EC 3.1.3.1
   2-Amino-4-hydroxy-6-(erythro-1,2,3-trihydroxypropyl)dihydropteridine triphosphate + 3 H2O => Dihydroneopterin + 2 H+ + 3 Phosphate  (cytosol)
   Genes: FED51_RS04620

2. Dihydrofolate reductase (DHFOR2)
   7,8-Dihydrofolate + NADP+ <=> NADPH + Folate  (cytosol)
   Genes: WP_053430341.1

3. Glycolaldehyde dehydrogenase (GCALDD), EC 1.2.1.21
   Glycolaldehyde + H2O + NAD+ => Glycolate + 2 H+ + NADH  (cytosol)
   Genes: WP_053431792.1 or FED51_RS01195 or FED51_RS03065 or FED51_RS04575

4. 2-amino-4-hydroxy-6-hydroxymethyldihydropteridine diphosphokinase (HPPK)
   ATP + 2 Amino 4 hydroxy 6 hydroxymethyl 7 8 dihydropteridine => AMP + H+ + 2 Amino 4 hydroxy 6 hydroxymethyl 7 8 dihydropteridine diphosphate  (cytosol)
   Genes: folK

5. Dihydropteroate synthase (FOLD3), EC 2.5.1.15
   4-Aminobenzoate + 2 Amino 4 hydroxy 6 hydroxymethyl 7 8 dihydropteridine diphosphate => Dihydropteroate + Diphosphate  (cytosol)
   Genes: folP

6. Methylenetetrahydrofolate dehydrogenase (NADP) (MTHFD), EC 1.5.1.5
   5,10-Methylenetetrahydrofolate + NADP+ <=> 5,10-Methenyltetrahydrofolate + NADPH  (cytosol)
   Genes: folD

7. Methenyltetrahydrofolate cyclohydrolase (MTHFC), EC 3.5.4.9
   H2O + 5,10-Methenyltetrahydrofolate <=> 10-Formyltetrahydrofolate + H+  (cytosol)
   Genes: folD

8. Formyltetrahydrofolate deformylase (FTHFD), EC 3.5.1.10
   10-Formyltetrahydrofolate + H2O => Formate + H+ + 5,6,7,8-Tetrahydrofolate  (cytosol)
   Genes: purU

9. 5 10 methylenetetrahydrofolatereductase  NADPH (MTHFR3), EC 1.5.1.20
   2 H+ + 5,10-Methylenetetrahydrofolate + NADPH => 5-Methyltetrahydrofolate + NADP+  (cytosol)
   Genes: FED51_RS08815